Dimethylallyl diphosphate biosynthesis in Pseudomonas fildesensis

Class: Isoprenoid biosynthesis. Proteins placed by automatic annotation (unreviewed entries).

Sub-pathway: dimethylallyl diphosphate from (2E)-4-hydroxy-3-methylbutenyl diphosphate
Step 1 of 1: 4-hydroxy-3-methylbut-2-enyl diphosphate reductase (EC 1.17.7.4). Genes: ispH (ACR52_11735, A0A0J8ITZ2)
  isopentenyl diphosphate + 2 oxidized [2Fe-2S]-[ferredoxin] + H2O = (2E)-4-hydroxy-3-methylbut-2-enyl diphosphate + 2 reduced [2Fe-2S]-[ferredoxin] + 2 H(+) [RHEA:24488]
  dimethylallyl diphosphate + 2 oxidized [2Fe-2S]-[ferredoxin] + H2O = (2E)-4-hydroxy-3-methylbut-2-enyl diphosphate + 2 reduced [2Fe-2S]-[ferredoxin] + 2 H(+) [RHEA:24825]
